Organism: Cucumis sativus
Source: MapMan bin assignment (MapMan store resource 536)

Genes assigned to this bin (1):
- csav3_6g013500

MapMan bin: Carbohydrate metabolism > plastidial glycolysis > phosphoglycerate kinase
Identifier: 3.12.5
Parent bin: Carbohydrate metabolism > plastidial glycolysis
